Organism: Legionella worsleiensis. Proteins placed by automatic annotation (unreviewed entries).

Sub-pathway: 7,8-dihydroneopterin triphosphate from GTP
Step 1 of 1: GTP cyclohydrolase I (EC 3.5.4.16). Genes: folE (Lwor_1422, A0A0W1AF57)
  GTP + H2O = 7,8-dihydroneopterin 3'-triphosphate + formate + H(+) [RHEA:17473]

Pathway: 7,8-dihydroneopterin triphosphate biosynthesis (cofactor biosynthesis) in Legionella worsleiensis.
